Protein translocation > nucleus > nucleocytoplasmic transport > nuclear pore complex (NPC) > inner ring > scaffold nucleoporin (CPR5)
Hordeum vulgare, MapMan bin assignment (PLAZA 5.0)

Identifier: 23.5.1.1.2.4
Parent bin: Protein translocation > nucleus > nucleocytoplasmic transport > nuclear pore complex (NPC) > inner ring

Genes assigned to this bin (2):
- Horvu_MOREX_3H01G583700
- Horvu_MOREX_6H01G499300
